MapMan bin: Cytoskeleton organisation > actin and tubulin folding > post-CCT Tubulin folding pathway > TFC tubulin folding cofactors > cofactor (TFC-A)
Species: Sequoiadendron giganteum
Database: MapMan bin assignment (PLAZA 5.0)
Identifier: 20.3.3.1.1
Parent bin: Cytoskeleton organisation > actin and tubulin folding > post-CCT Tubulin folding pathway > TFC tubulin folding cofactors

Genes assigned to this bin (2):
- SEGI_10368
- SEGI_02498
